L-arginine biosynthesis in Limosilactobacillus gastricus DSM 16045

Class: Amino-acid biosynthesis. Proteins placed by automatic annotation (unreviewed entries).

Sub-pathway: N(2)-acetyl-L-ornithine from L-glutamate
Step 1 of 4: amino-acid N-acetyltransferase (EC 2.3.1.1); glutamate N-acetyltransferase (EC 2.3.1.35). Genes: argJ (FC60_GL000606, A0A0R1V7G2)
  L-glutamate + acetyl-CoA = N-acetyl-L-glutamate + CoA + H(+) [RHEA:24292]
  N(2)-acetyl-L-ornithine + L-glutamate = N-acetyl-L-glutamate + L-ornithine [RHEA:15349]
Step 3 of 4: N-acetyl-gamma-glutamyl-phosphate reductase (EC 1.2.1.38). Genes: argC (FC60_GL000605, A0A0R1V7Q0)
  N-acetyl-L-glutamate 5-semialdehyde + phosphate + NADP(+) = N-acetyl-L-glutamyl 5-phosphate + NADPH + H(+) [RHEA:21588]

Sub-pathway: carbamoyl phosphate from bicarbonate
Step 1 of 1: carbamoyl-phosphate synthase (glutamine-hydrolyzing) (EC 6.3.5.5). Genes: carA (FC60_GL000941, A0A0R1VA59)
  hydrogencarbonate + L-glutamine + 2 ATP + H2O = carbamoyl phosphate + L-glutamate + 2 ADP + phosphate + 2 H(+) [RHEA:18633]
  L-glutamine + H2O = L-glutamate + NH4(+) [RHEA:15889]
Step 1 of 1: carbamoyl-phosphate synthase (glutamine-hydrolyzing) (EC 6.3.5.5); carbamoyl-phosphate synthase (ammonia) (EC 6.3.4.16). Genes: carB (FC60_GL000940, A0A0R1V5L8)
  hydrogencarbonate + L-glutamine + 2 ATP + H2O = carbamoyl phosphate + L-glutamate + 2 ADP + phosphate + 2 H(+) [RHEA:18633]
  hydrogencarbonate + NH4(+) + 2 ATP = carbamoyl phosphate + 2 ADP + phosphate + 2 H(+) [RHEA:18029]

Sub-pathway: L-arginine from L-ornithine and carbamoyl phosphate
Step 2 of 3: argininosuccinate synthase (EC 6.3.4.5). Genes: argG (FC60_GL001132, A0A0R1VCZ5)
  L-citrulline + L-aspartate + ATP = 2-(N(omega)-L-arginino)succinate + AMP + diphosphate + H(+) [RHEA:10932]
Step 3 of 3: argininosuccinate lyase (EC 4.3.2.1). Genes: argH (FC60_GL001133, A0A0R1VCS3)
  2-(N(omega)-L-arginino)succinate = fumarate + L-arginine [RHEA:24020]

Not placed at a step:
Other members. Genes: argR (FC60_GL000643, A0A0R1V7A2), argR (FC60_GL000895, A0A0R1VD81)
